Organism: endosymbiont of Bathymodiolus septemdierum Myojin knoll, genome GCF_001547755.1 (Gammaproteobacteria); 10 of 11 orthologous groups of one pathway present.

- IlvA, Threonine deaminase (COG1171; EC 4.3.1.19): BSEPE_RS03850 (WP_066044315.1, 497 aa)
  L-threonine = 2-oxobutanoate + NH4(+)
- IlvB, Acetolactate synthase large subunit (COG0028; EC 2.2.1.6): BSEPE_RS02440 (WP_066043643.1, 543 aa), BSEPE_RS02870 (WP_066043854.1, 577 aa)
  2 pyruvate + H(+) = (2S)-2-acetolactate + CO2
- IlvH, Acetolactate synthase small subunit (COG0440; EC 2.2.1.6): BSEPE_RS02875 (WP_066043857.1, 160 aa)
  2 pyruvate + H(+) = (2S)-2-acetolactate + CO2
- IlvC, Ketol-acid reductoisomerase (COG0059; EC 1.1.1.86): BSEPE_RS02880 (WP_066043859.1, 334 aa)
  (1) (2R)-2,3-dihydroxy-3-methylbutanoate + NADP(+) = (2S)-2-acetolactate + NADPH + H(+). (2) (2R,3R)-2,3-dihydroxy-3-methylpentanoate + NADP(+) = (S)-2-ethyl-2-hydroxy-3-oxobutanoate + NADPH + H(+)
- IlvD, Dihydroxyacid dehydratase (COG0129; EC 4.2.1.9): BSEPE_RS04950 (WP_066044698.1, 555 aa)
  (2R)-2,3-dihydroxy-3-methylbutanoate = 3-methyl-2-oxobutanoate + H2O
- LeuA, Isopropylmalate synthase (COG0119; EC 2.3.3.13): BSEPE_RS02890 (WP_066043866.1, 510 aa)
  3-methyl-2-oxobutanoate + acetyl-CoA + H2O = (2S)-2-isopropylmalate + CoA + H(+)
- LeuC, 3-isopropylmalate dehydratase large subunit (COG0065; EC 4.2.1.33): BSEPE_RS05170 (WP_066044788.1, 466 aa)
  (2R,3S)-3-isopropylmalate = (2S)-2-isopropylmalate
- LeuD, 3-isopropylmalate dehydratase small subunit (COG0066; EC 4.2.1.33): BSEPE_RS05175 (WP_066044790.1, 204 aa)
  (2R,3S)-3-isopropylmalate = (2S)-2-isopropylmalate
- IlvE, Branched-chain amino acid aminotransferase (COG0115; EC 2.6.1.42): BSEPE_RS02745 (WP_157059371.1, 279 aa), BSEPE_RS04325 (WP_066044477.1, 309 aa), BSEPE_RS08075 (WP_083502949.1, 606 aa)
  L-leucine + 2-oxoglutarate = 4-methyl-2-oxopentanoate + L-glutamate
- AspB, Alanine aminotransferase (COG0436; EC 2.6.1.2): BSEPE_RS00135 (WP_066042288.1, 395 aa), BSEPE_RS03615 (WP_066044227.1, 391 aa)
  L-alanine + 2-oxoglutarate = pyruvate + L-glutamate
Not found in this genome: TyrB (COG1448)

Pathway or system: Isoleucine, leucine, valine biosynthesis.
